Peptidoglycan recycling in Sphingomonas mucosissima

Class: Cell wall biogenesis. Proteins placed by automatic annotation (unreviewed entries).

Member: anhydro-N-acetylmuramic acid kinase (EC 2.7.1.170). Genes: anmK (SPMU_07550, A0A245ZRR1)
  1,6-anhydro-N-acetyl-beta-muramate + ATP + H2O = N-acetyl-D-muramate 6-phosphate + ADP + H(+) [RHEA:24952]
